# Secondary metabolism > terpenoids > carotenoid biosynthesis > apocarotenoids > class-CCD1 carotenoid cleavage dioxygenase

Organism: Lupinus albus
Source: MapMan bin assignment (PLAZA 5.0)

Genes assigned to this bin (3):
- Lalb_Chr20g0107981
- Lalb_Chr19g0132241
- Lalb_Chr03g0034111

Identifier: 9.1.6.3.1
Parent bin: Secondary metabolism > terpenoids > carotenoid biosynthesis > apocarotenoids
